UMP biosynthesis via salvage pathway in Phaetusa simplex

Class: Pyrimidine metabolism. Proteins placed by automatic annotation (unreviewed entries).

Sub-pathway: UMP from uridine
Step 1 of 1: uridine/cytidine kinase (EC 2.7.1.48). Genes: Uck1 (PHASIM_R10367, A0A7L4ASM4), Uckl1_0 (PHASIM_R12388, A0A7L4BFZ4)
  uridine + ATP = UMP + ADP + H(+) [RHEA:16825]
  cytidine + ATP = CMP + ADP + H(+) [RHEA:24674]
Step 1 of 1: uridine/cytidine kinase (EC 2.7.1.48). Genes: Uck2 (PHASIM_R06111, A0A7L4BBZ2), Uckl1_1 (PHASIM_R05159, A0A7L4BKX6)
  cytidine + ATP = CMP + ADP + H(+) [RHEA:24674]
  uridine + ATP = UMP + ADP + H(+) [RHEA:16825]

Sub-pathway: uracil from uridine (phosphorylase route)
Step 1 of 1: uridine phosphorylase (EC 2.4.2.3); pyrimidine-nucleoside phosphorylase (EC 2.4.2.2). Genes: Upp2 (PHASIM_R05088, A0A7L4B2C5)
  uridine + phosphate = alpha-D-ribose 1-phosphate + uracil [RHEA:24388]
